Protein lipoylation via endogenous pathway in Pseudonocardia oroxyli

Class: Protein modification. Proteins placed by automatic annotation (unreviewed entries).

Sub-pathway: protein N(6)-(lipoyl)lysine from octanoyl-[acyl-carrier-protein]
Step 1 of 2: lipoyl(octanoyl) transferase (EC 2.3.1.181). Genes: lipB (SAMN05216377_11990, A0A1G8A090)
  octanoyl-[ACP] + L-lysyl-[protein] = N(6)-octanoyl-L-lysyl-[protein] + holo-[ACP] + H(+) [RHEA:17665]
Step 2 of 2: lipoyl synthase (EC 2.8.1.8). Genes: lipA (SAMN05216377_11993, A0A1G7ZZ63)
  [[Fe-S] cluster scaffold protein carrying a second [4Fe-4S](2+) cluster] + N(6)-octanoyl-L-lysyl-[protein] + 2 oxidized [2Fe-2S]-[ferredoxin] + 2 S-adenosyl-L-methionine + 4 H(+) = [[Fe-S] cluster scaffold protein] + N(6)-[(R)-dihydrolipoyl]-L-lysyl-[protein] + 4 Fe(3+) + 2 hydrogen sulfide + 2 5'-deoxyadenosine + 2 L-methionine + 2 reduced [2Fe-2S]-[ferredoxin] [RHEA:16585]
